Clusters of the STRING functional association network
Organism: Rhodotorula toruloides
Each line gives the genes, then the name.

BN2166_0017210, BN2166_0031190, BN2166_0046630, BN2166_0049940, BN2166_0046520 -> Pyrimidine catabolism, and Nucleoside catabolic process
BN2166_0006090, BN2166_0013030, BN2166_0024630, BN2166_0043810, BN2166_0055190, BN2166_0050610 -> Nucleobase catabolic process, and IMP salvage
BN2166_0020060, BN2166_0041040, BN2166_0052630, BN2166_0044720, BN2166_0049870 -> 14-3-3 domain, and Heat shock transcription factor family
BN2166_0008180, BN2166_0012480, BN2166_0012930, BN2166_0015980, BN2166_0021460, BN2166_0030460, BN2166_0031630, BN2166_0046190, BN2166_0057550, BN2166_0057700, BN2166_0060400, BN2166_0061650, BN2166_0038770, BN2166_0060730, BN2166_0070900, BN2166_0059420, BN2166_0072520 -> Nicotinate and nicotinamide metabolism
BN2166_0008180, BN2166_0012930, BN2166_0015980, BN2166_0021460, BN2166_0046190, BN2166_0061650, BN2166_0038770, BN2166_0070900, BN2166_0059420, BN2166_0072520 -> Sir2 family, and Nicotinate metabolism
BN2166_0015980, BN2166_0021460, BN2166_0046190, BN2166_0070900, BN2166_0072520 -> Sir2 family
BN2166_0008180, BN2166_0012930, BN2166_0061650, BN2166_0038770, BN2166_0059420 -> Nicotinate metabolism
BN2166_0012480, BN2166_0031630, BN2166_0057700, BN2166_0060400, BN2166_0060730 -> Nicotinate phosphoribosyltransferase-like, C-terminal, and NAD biosynthesis via nicotinamide riboside salvage pathway
BN2166_0000690, BN2166_0002410, BN2166_0004510, BN2166_0006480, BN2166_0028390, BN2166_0029210, BN2166_0034010, BN2166_0043540, BN2166_0062030, BN2166_0061660, BN2166_0067360, BN2166_0067710 -> Coenzyme A biosynthetic process, and Pantothenate metabolic process
BN2166_0004510, BN2166_0028390, BN2166_0034010, BN2166_0061660, BN2166_0067710 -> Coenzyme A biosynthetic process
BN2166_0059700, BN2166_0004200, BN2166_0007300, BN2166_0009050, BN2166_0000030, BN2166_0000680, BN2166_0001680, BN2166_0007840, BN2166_0016450, BN2166_0017200, BN2166_0007330, BN2166_0010690, BN2166_0010940, BN2166_0020100, BN2166_0016030, BN2166_0026950, BN2166_0002370, BN2166_0002770, BN2166_0017060, BN2166_0020890, BN2166_0004270, BN2166_0018310, BN2166_0024390, BN2166_0033450, BN2166_0022430, BN2166_0034350, BN2166_0023080, BN2166_0023980, BN2166_0024880, BN2166_0014070, BN2166_0028360, BN2166_0028930, BN2166_0033940, BN2166_0017020, BN2166_0042950, BN2166_0020220, BN2166_0033660, BN2166_0020620, BN2166_0048600, BN2166_0044210, BN2166_0049790, BN2166_0032870, BN2166_0052990, BN2166_0037070, BN2166_0053280, BN2166_0059890, BN2166_0060490, BN2166_0045270, BN2166_0063730, BN2166_0067230, BN2166_0065410, BN2166_0070030, BN2166_0059920, BN2166_0065120, BN2166_0074070, BN2166_0074820, BN2166_0075320 -> Mixed, incl. Cytochrome P450 - arranged by substrate type, and Mediator complex
BN2166_0059700, BN2166_0004200, BN2166_0007300, BN2166_0009050, BN2166_0000030, BN2166_0000680, BN2166_0001680, BN2166_0007840, BN2166_0016450, BN2166_0007330, BN2166_0010940, BN2166_0020100, BN2166_0016030, BN2166_0026950, BN2166_0002370, BN2166_0002770, BN2166_0020890, BN2166_0004270, BN2166_0018310, BN2166_0024390, BN2166_0033450, BN2166_0022430, BN2166_0023080, BN2166_0023980, BN2166_0024880, BN2166_0014070, BN2166_0028930, BN2166_0033940, BN2166_0017020, BN2166_0042950, BN2166_0020220, BN2166_0033660, BN2166_0020620, BN2166_0048600, BN2166_0044210, BN2166_0049790, BN2166_0032870, BN2166_0052990, BN2166_0037070, BN2166_0053280, BN2166_0059890, BN2166_0060490, BN2166_0045270, BN2166_0063730, BN2166_0067230, BN2166_0065410, BN2166_0070030, BN2166_0065120, BN2166_0074070, BN2166_0074820, BN2166_0075320 -> Mixed, incl. Mediator complex, and Cytochrome P450 - arranged by substrate type
BN2166_0004200, BN2166_0007300, BN2166_0009050, BN2166_0000030, BN2166_0000680, BN2166_0001680, BN2166_0007840, BN2166_0007330, BN2166_0010940, BN2166_0020100, BN2166_0026950, BN2166_0002370, BN2166_0002770, BN2166_0020890, BN2166_0018310, BN2166_0033450, BN2166_0022430, BN2166_0023980, BN2166_0024880, BN2166_0014070, BN2166_0033940, BN2166_0020220, BN2166_0033660, BN2166_0020620, BN2166_0048600, BN2166_0044210, BN2166_0049790, BN2166_0032870, BN2166_0037070, BN2166_0060490, BN2166_0045270, BN2166_0063730, BN2166_0067230, BN2166_0065410, BN2166_0070030, BN2166_0065120, BN2166_0074820 -> Mixed, incl. Mediator complex, and Cytochrome P450, E-class, group I
BN2166_0004200, BN2166_0007300, BN2166_0009050, BN2166_0000030, BN2166_0000680, BN2166_0001680, BN2166_0007330, BN2166_0010940, BN2166_0020100, BN2166_0026950, BN2166_0002370, BN2166_0002770, BN2166_0020890, BN2166_0018310, BN2166_0033450, BN2166_0022430, BN2166_0023980, BN2166_0024880, BN2166_0014070, BN2166_0033940, BN2166_0020220, BN2166_0033660, BN2166_0020620, BN2166_0048600, BN2166_0044210, BN2166_0049790, BN2166_0032870, BN2166_0037070, BN2166_0045270, BN2166_0063730, BN2166_0065410, BN2166_0065120 -> Mixed, incl. Mediator complex, and Cytochrome P450, E-class, group I
BN2166_0004200, BN2166_0007300, BN2166_0009050, BN2166_0000030, BN2166_0000680, BN2166_0001680, BN2166_0010940, BN2166_0020100, BN2166_0026950, BN2166_0002370, BN2166_0002770, BN2166_0018310, BN2166_0033450, BN2166_0022430, BN2166_0023980, BN2166_0033940, BN2166_0033660, BN2166_0020620, BN2166_0048600, BN2166_0044210, BN2166_0049790, BN2166_0032870, BN2166_0037070, BN2166_0045270, BN2166_0063730, BN2166_0065410, BN2166_0065120 -> Mediator complex, and AMP-binding enzyme C-terminal domain
BN2166_0004200, BN2166_0007300, BN2166_0009050, BN2166_0000030, BN2166_0000680, BN2166_0001680, BN2166_0026950, BN2166_0002370, BN2166_0002770, BN2166_0033450, BN2166_0022430, BN2166_0023980, BN2166_0033940, BN2166_0020620, BN2166_0048600, BN2166_0044210, BN2166_0049790, BN2166_0032870, BN2166_0045270, BN2166_0063730, BN2166_0065410, BN2166_0065120 -> Mediator complex, and AMP-binding enzyme C-terminal domain
BN2166_0004200, BN2166_0007300, BN2166_0009050, BN2166_0000030, BN2166_0000680, BN2166_0001680, BN2166_0026950, BN2166_0002770, BN2166_0022430, BN2166_0033940, BN2166_0020620, BN2166_0048600, BN2166_0044210, BN2166_0032870, BN2166_0063730, BN2166_0065410, BN2166_0065120 -> Mediator complex, and CocE/Serine esterase
BN2166_0004200, BN2166_0007300, BN2166_0000030, BN2166_0000680, BN2166_0026950, BN2166_0022430, BN2166_0033940, BN2166_0020620, BN2166_0044210, BN2166_0063730, BN2166_0065410, BN2166_0065120 -> Mediator complex
BN2166_0004200, BN2166_0026950, BN2166_0022430, BN2166_0020620, BN2166_0044210, BN2166_0063730 -> Core mediator complex, and Activator
BN2166_0009110, BN2166_0028890, BN2166_0013120, BN2166_0036180, BN2166_0060110 -> UMP salvage, and Glycogen synthase kinase 3, catalytic domain
BN2166_0059700, BN2166_0016450, BN2166_0016030, BN2166_0023080, BN2166_0028930, BN2166_0017020, BN2166_0042950, BN2166_0052990, BN2166_0053280, BN2166_0059890, BN2166_0074070 -> Mixed, incl. Condensation domain, and Cutin, suberine and wax biosynthesis
BN2166_0059700, BN2166_0052990, BN2166_0053280, BN2166_0059890, BN2166_0074070 -> Mixed, incl. Condensation domain, and Frag1/DRAM/Sfk1
BN2166_0004700, BN2166_0007800, BN2166_0001940, BN2166_0004140, BN2166_0006530, BN2166_0018200, BN2166_0010240, BN2166_0008360, BN2166_0014840, BN2166_0016380, BN2166_0001970, BN2166_0002670, BN2166_0017260, BN2166_0003620, BN2166_0018760, BN2166_0019930, BN2166_0031600, BN2166_0009470, BN2166_0045900, BN2166_0024220, BN2166_0024270, BN2166_0024770, BN2166_0042380, BN2166_0046040, BN2166_0041310, BN2166_0043130, BN2166_0048590, BN2166_0049390, BN2166_0049840, BN2166_0047930, BN2166_0035120, BN2166_0048960, BN2166_0057090, BN2166_0055330, BN2166_0058790, BN2166_0054010, BN2166_0068400, BN2166_0073050, BN2166_0054620, BN2166_0069980, BN2166_0071920 -> Steroid biosynthetic process, and Isoprenoid biosynthetic process
BN2166_0007800, BN2166_0004140, BN2166_0006530, BN2166_0018200, BN2166_0016380, BN2166_0002670, BN2166_0003620, BN2166_0018760, BN2166_0019930, BN2166_0031600, BN2166_0009470, BN2166_0024220, BN2166_0024270, BN2166_0024770, BN2166_0049390, BN2166_0049840, BN2166_0047930, BN2166_0035120, BN2166_0048960, BN2166_0055330, BN2166_0058790, BN2166_0068400, BN2166_0073050, BN2166_0054620, BN2166_0071920 -> Steroid biosynthetic process
BN2166_0007800, BN2166_0004140, BN2166_0006530, BN2166_0018200, BN2166_0016380, BN2166_0002670, BN2166_0003620, BN2166_0019930, BN2166_0009470, BN2166_0024220, BN2166_0024270, BN2166_0024770, BN2166_0049390, BN2166_0049840, BN2166_0047930, BN2166_0055330, BN2166_0058790, BN2166_0073050, BN2166_0054620, BN2166_0071920 -> Steroid biosynthetic process
BN2166_0007800, BN2166_0004140, BN2166_0018200, BN2166_0016380, BN2166_0002670, BN2166_0003620, BN2166_0009470, BN2166_0024220, BN2166_0024270, BN2166_0049390, BN2166_0049840, BN2166_0047930, BN2166_0058790, BN2166_0073050, BN2166_0071920 -> Steroid biosynthesis, and 3-beta-hydroxy-delta5-steroid dehydrogenase activity
BN2166_0007800, BN2166_0004140, BN2166_0018200, BN2166_0016380, BN2166_0002670, BN2166_0003620, BN2166_0009470, BN2166_0049390, BN2166_0049840, BN2166_0058790 -> Steroid biosynthesis
BN2166_0018200, BN2166_0002670, BN2166_0003620, BN2166_0049840, BN2166_0058790 -> Steroid biosynthesis
BN2166_0004700, BN2166_0001940, BN2166_0010240, BN2166_0008360, BN2166_0014840, BN2166_0001970, BN2166_0017260, BN2166_0045900, BN2166_0046040, BN2166_0048590, BN2166_0054010, BN2166_0069980 -> Isoprenoid biosynthetic process
BN2166_0004700, BN2166_0008360, BN2166_0017260, BN2166_0045900, BN2166_0048590 -> Polyprenyl synthetase, and Isopentenyl diphosphate metabolic process
BN2166_0014060, BN2166_0025190, BN2166_0038310, BN2166_0037720, BN2166_0069300 -> Mixed, incl. Nervous system process, and Utilization of Ketone Bodies
BN2166_0007250, BN2166_0002090, BN2166_0002390, BN2166_0001080, BN2166_0001730, BN2166_0004890, BN2166_0005180, BN2166_0008790, BN2166_0009040, BN2166_0007260, BN2166_0008830, BN2166_0011280, BN2166_0023550, BN2166_0017790, BN2166_0019590, BN2166_0017280, BN2166_0003170, BN2166_0030000, BN2166_0030700, BN2166_0032800, BN2166_0022780, BN2166_0011270, BN2166_0037650, BN2166_0038500, BN2166_0027180, BN2166_0015370, BN2166_0041100, BN2166_0043700, BN2166_0020670, BN2166_0035830, BN2166_0041090, BN2166_0037660, BN2166_0025620, BN2166_0041110, BN2166_0043530, BN2166_0044080, BN2166_0049540, BN2166_0049080, BN2166_0060800, BN2166_0061550, BN2166_0041420, BN2166_0041620, BN2166_0041920, BN2166_0060340, BN2166_0059880, BN2166_0060780, BN2166_0064630, BN2166_0068890, BN2166_0064110, BN2166_0053820, BN2166_0053920, BN2166_0071690, BN2166_0069180, BN2166_0069230, BN2166_0070880, BN2166_0068710, BN2166_0071780, BN2166_0071910, BN2166_0066020, BN2166_0068520 -> Mixed, incl. Monooxygenase activity, and Alpha/beta hydrolase fold-1
BN2166_0007250, BN2166_0002090, BN2166_0001080, BN2166_0001730, BN2166_0004890, BN2166_0005180, BN2166_0008790, BN2166_0009040, BN2166_0007260, BN2166_0008830, BN2166_0011280, BN2166_0023550, BN2166_0017790, BN2166_0019590, BN2166_0017280, BN2166_0003170, BN2166_0030000, BN2166_0030700, BN2166_0032800, BN2166_0022780, BN2166_0037650, BN2166_0038500, BN2166_0015370, BN2166_0043700, BN2166_0020670, BN2166_0035830, BN2166_0041090, BN2166_0037660, BN2166_0043530, BN2166_0049540, BN2166_0049080, BN2166_0060800, BN2166_0061550, BN2166_0041420, BN2166_0041620, BN2166_0041920, BN2166_0059880, BN2166_0060780, BN2166_0064630, BN2166_0064110, BN2166_0053820, BN2166_0053920, BN2166_0071690, BN2166_0070880, BN2166_0068710, BN2166_0071780, BN2166_0066020, BN2166_0068520 -> Monooxygenase activity, and Alpha/beta hydrolase fold-3
BN2166_0012350, BN2166_0012400, BN2166_0028750, BN2166_0019520, BN2166_0031120, BN2166_0032320, BN2166_0060300, BN2166_0063150, BN2166_0061840, BN2166_0062980, BN2166_0063680, BN2166_0070680 -> Basic region leucin zipper, and MAP kinase activity
BN2166_0002090, BN2166_0001080, BN2166_0001730, BN2166_0004890, BN2166_0005180, BN2166_0008790, BN2166_0009040, BN2166_0007260, BN2166_0008830, BN2166_0011280, BN2166_0023550, BN2166_0017790, BN2166_0019590, BN2166_0017280, BN2166_0003170, BN2166_0030000, BN2166_0030700, BN2166_0032800, BN2166_0022780, BN2166_0037650, BN2166_0038500, BN2166_0015370, BN2166_0043700, BN2166_0041090, BN2166_0037660, BN2166_0049540, BN2166_0049080, BN2166_0060800, BN2166_0061550, BN2166_0041420, BN2166_0041620, BN2166_0041920, BN2166_0059880, BN2166_0060780, BN2166_0064110, BN2166_0053820, BN2166_0053920, BN2166_0071690, BN2166_0070880, BN2166_0068710, BN2166_0071780, BN2166_0066020, BN2166_0068520 -> Mixed, incl. Secondary metabolite biosynthetic process, and Alpha/beta hydrolase fold-3
BN2166_0002090, BN2166_0001080, BN2166_0004890, BN2166_0005180, BN2166_0008790, BN2166_0009040, BN2166_0007260, BN2166_0008830, BN2166_0011280, BN2166_0023550, BN2166_0017790, BN2166_0019590, BN2166_0017280, BN2166_0003170, BN2166_0030000, BN2166_0030700, BN2166_0032800, BN2166_0022780, BN2166_0038500, BN2166_0043700, BN2166_0041090, BN2166_0049540, BN2166_0060800, BN2166_0061550, BN2166_0041420, BN2166_0041620, BN2166_0041920, BN2166_0059880, BN2166_0060780, BN2166_0064110, BN2166_0053820, BN2166_0053920, BN2166_0071690, BN2166_0070880, BN2166_0068710, BN2166_0071780, BN2166_0066020, BN2166_0068520 -> Mixed, incl. Secondary metabolite biosynthetic process, and Alpha/beta hydrolase fold-3
BN2166_0002090, BN2166_0001080, BN2166_0004890, BN2166_0005180, BN2166_0007260, BN2166_0011280, BN2166_0023550, BN2166_0017790, BN2166_0017280, BN2166_0003170, BN2166_0030700, BN2166_0032800, BN2166_0038500, BN2166_0043700, BN2166_0049540, BN2166_0061550, BN2166_0041420, BN2166_0041920, BN2166_0059880, BN2166_0053820, BN2166_0053920, BN2166_0071690, BN2166_0070880, BN2166_0071780, BN2166_0068520 -> Alpha/beta hydrolase fold-3, and Secondary metabolite biosynthetic process
BN2166_0001080, BN2166_0004890, BN2166_0011280, BN2166_0017280, BN2166_0003170, BN2166_0030700, BN2166_0032800, BN2166_0038500, BN2166_0049540, BN2166_0041420, BN2166_0041920, BN2166_0053820, BN2166_0053920, BN2166_0071690, BN2166_0070880, BN2166_0071780, BN2166_0068520 -> Mixed, incl. Alpha/beta hydrolase fold-3, and Biosynthesis of maresins
BN2166_0001080, BN2166_0003170, BN2166_0030700, BN2166_0032800, BN2166_0053820 -> Alpha/beta hydrolase fold-3, and FAD-NAD(P)-binding
BN2166_0004890, BN2166_0011280, BN2166_0017280, BN2166_0038500, BN2166_0049540, BN2166_0068520 -> Mixed, incl. Flavin monooxygenase-like, and Nitrogen utilization
